DTTP biosynthesis in Geodermatophilus amargosae

Class: Pyrimidine metabolism. Proteins placed by automatic annotation (unreviewed entries).

Member: thymidylate synthase (EC 2.1.1.45). Genes: thyA (SAMN05660657_02130, A0A1I6ZQY6)
  dUMP + (6R)-5,10-methylene-5,6,7,8-tetrahydrofolate = 7,8-dihydrofolate + dTMP [RHEA:12104]
